Organism: Fusarium euwallaceae. Proteins placed by automatic annotation (unreviewed entries).

Sub-pathway: UMP from uridine
Step 1 of 1: uridine/cytidine kinase (EC 2.7.1.48). Genes: BHE90_011408 (A0A430LEN1)
  uridine + ATP = UMP + ADP + H(+) [RHEA:16825]
  cytidine + ATP = CMP + ADP + H(+) [RHEA:24674]

Pathway: UMP biosynthesis via salvage pathway (pyrimidine metabolism) in Fusarium euwallaceae.
